Pantothenate and CoA biosynthesis - Micromonospora terminaliae
KEGG pathway mtem00770
Organism: Micromonospora terminaliae (Prokaryotes > Bacteria > Actinomycetota > Micromonospora)
The steps and any description are KEGG's general ones. This genome's genes are matched to them by orthology.
Class: Metabolism > Metabolism of cofactors and vitamins

Pantothenate biosynthesis, valine/L-aspartate => pantothenate (module M00119, complete in this genome)
(1) L-Valine <=> 3-Methyl-2-oxobutanoic acid. L-Valine + 2-Oxoglutarate <=> 3-Methyl-2-oxobutanoic acid + L-Glutamate (R01214, EC 2.6.1.42). Catalysed by branched-chain amino acid aminotransferase: GCE86_00650, GCE86_08200.
(2) 3-Methyl-2-oxobutanoic acid => 2-Dehydropantoate. 5,10-Methylenetetrahydrofolate + 3-Methyl-2-oxobutanoic acid + H2O <=> Tetrahydrofolate + 2-Dehydropantoate (R01226, EC 2.1.2.11). Catalysed by 3-methyl-2-oxobutanoate hydroxymethyltransferase: panB (GCE86_17520).
(3) 2-Dehydropantoate <=> (R)-Pantoate. (R)-Pantoate + NADP+ <=> 2-Dehydropantoate + NADPH + H+ (R02472, EC 1.1.1.169). Catalysed by 2-dehydropantoate 2-reductase: GCE86_26320, GCE86_29705.
(4) New starting compound: L-Aspartate => beta-Alanine. L-Aspartate <=> beta-Alanine + CO2 (R00489, EC 4.1.1.11). Catalysed by aspartate 1-decarboxylase: GCE86_23905.
(5) (R)-Pantoate + beta-Alanine => Pantothenate. ATP + (R)-Pantoate + beta-Alanine <=> AMP + Diphosphate + Pantothenate (R02473, EC 6.3.2.1). Catalysed by pantoate--beta-alanine ligase: GCE86_23910.

Coenzyme A biosynthesis, pantothenate => CoA (module M00120, complete in this genome)
(1) Pantothenate => D-4'-Phosphopantothenate. ATP + Pantothenate <=> ADP + D-4'-Phosphopantothenate (R03018, EC 2.7.1.33). Catalysed by type III pantothenate kinase: GCE86_23880.
(2) D-4'-Phosphopantothenate => (R)-4'-Phosphopantothenoyl-L-cysteine. CTP + D-4'-Phosphopantothenate + L-Cysteine <=> CMP + Diphosphate + (R)-4'-Phosphopantothenoyl-L-cysteine (R04231, EC 6.3.2.5). Catalysed by phosphopantothenoylcysteine decarboxylase / phosphopantothenate---cysteine ligase: coaBC (GCE86_05165).
(3) (R)-4'-Phosphopantothenoyl-L-cysteine => Pantetheine 4'-phosphate. (R)-4'-Phosphopantothenoyl-L-cysteine <=> Pantetheine 4'-phosphate + CO2 (R03269, EC 4.1.1.36). Catalysed by phosphopantothenoylcysteine decarboxylase / phosphopantothenate---cysteine ligase: coaBC.
(4) Pantetheine 4'-phosphate <=> Dephospho-CoA. ATP + Pantetheine 4'-phosphate <=> Diphosphate + Dephospho-CoA (R03035, EC 2.7.7.3). Catalysed by pantetheine-phosphate adenylyltransferase: coaD (GCE86_00905), coaD (GCE86_07875).
(5) Dephospho-CoA => CoA. ATP + Dephospho-CoA <=> ADP + CoA (R00130, EC 2.7.1.24). Catalysed by dephospho-CoA kinase: GCE86_16215.

Further reactions
3-Aminopropanal => beta-Alanine. 3-Aminopropanal + NAD+ + H2O <=> beta-Alanine + NADH + H+ (R00904, EC 1.2.1.3). Catalysed by aldehyde dehydrogenase (NAD+): GCE86_04835, GCE86_29510.
CoA + Apo-[acyl-carrier protein] => Acyl-carrier protein + Adenosine 3',5'-bisphosphate. CoA + Apo-[acyl-carrier protein] <=> Adenosine 3',5'-bisphosphate + Acyl-carrier protein (R01625, EC 2.7.8.7, 2.7.8.-). Catalysed by holo-[acyl-carrier protein] synthase: GCE86_21810; enterobactin synthetase component D / holo-[acyl-carrier protein] synthase: GCE86_03665; 4'-phosphopantetheinyl transferase: GCE86_07970, GCE86_09590, GCE86_13440.
Acyl-carrier protein => Pantetheine 4'-phosphate + Apo-[acyl-carrier protein]. Acyl-carrier protein + H2O <=> Pantetheine 4'-phosphate + Apo-[acyl-carrier protein] (R01623, EC 3.1.4.14). Catalysed by [acyl-carrier-protein] phosphodiesterase: GCE86_03670.
Pyruvate => (S)-2-Acetolactate. (S)-2-Acetolactate + CO2 <=> 2 Pyruvate (R00226, EC 2.2.1.6). Catalysed by acetolactate synthase I/II/III large subunit: GCE86_00610; acetolactate synthase I/III small subunit: ilvN (GCE86_00615).
(S)-2-Acetolactate => (R)-2,3-Dihydroxy-3-methylbutanoate. (R)-2,3-Dihydroxy-3-methylbutanoate + NADP+ <=> (S)-2-Acetolactate + NADPH + H+ (R04439, EC 1.1.1.86). Catalysed by ketol-acid reductoisomerase: ilvC (GCE86_00620).
(R)-2,3-Dihydroxy-3-methylbutanoate => 3-Methyl-2-oxobutanoic acid. (R)-2,3-Dihydroxy-3-methylbutanoate <=> 3-Methyl-2-oxobutanoic acid + H2O (R04441, EC 4.2.1.9). Catalysed by dihydroxy-acid dehydratase: ilvD (GCE86_00600).
3-Ureidopropionate => beta-Alanine. 3-Ureidopropionate + H2O <=> beta-Alanine + CO2 + Ammonia (R00905, EC 3.5.1.6). Catalysed by beta-ureidopropionase / N-carbamoyl-L-amino-acid hydrolase: GCE86_00130.
Pantetheine => Pantetheine 4'-phosphate. ATP + Pantetheine <=> ADP + Pantetheine 4'-phosphate (R02971, EC 2.7.1.33). Catalysed by type III pantothenate kinase: GCE86_23880.
N-((R)-Pantothenoyl)-L-cysteine => (R)-4'-Phosphopantothenoyl-L-cysteine. ATP + N-((R)-Pantothenoyl)-L-cysteine <=> ADP + (R)-4'-Phosphopantothenoyl-L-cysteine (R04391, EC 2.7.1.33). Catalysed by type III pantothenate kinase: GCE86_23880.

Modules complete in this genome
Valine/isoleucine biosynthesis, pyruvate => valine / 2-oxobutanoate => isoleucine (M00019)
Pantothenate biosynthesis, valine/L-aspartate => pantothenate (M00119)
Coenzyme A biosynthesis, pantothenate => CoA (M00120)
